GMP biosynthesis in Endozoicomonas montiporae

Class: Purine metabolism. Proteins placed by automatic annotation (unreviewed entries).

Sub-pathway: GMP from XMP (L-Gln route)
Step 1 of 1: GMP synthase (glutamine-hydrolyzing) (EC 6.3.5.2). Genes: guaA (GZ77_04250, A0A081NBE4)
  XMP + L-glutamine + ATP + H2O = GMP + L-glutamate + AMP + diphosphate + 2 H(+) [RHEA:11680]
